Organism: Setaria italica
Source: SetariaCyc table of 20230103 (computationally predicted pathway/genome database)

Steps:
1. L-glutamate + ATP => γ-L-glutamyl 5-phosphate + ADP (EC 2.7.2.11)
   enzyme: glutamate 5-kinase, encoded by Seita.5G381100, Seita.3G220500
2. γ-L-glutamyl 5-phosphate + NADPH + H+ => L-glutamate 5-semialdehyde + phosphate + NADP+ (EC 1.2.1.41)
   enzyme: glutamate-5-semialdehyde dehydrogenase, encoded by Seita.5G381100, Seita.3G220500
3. an electron-transfer quinone + L-proline [in] => an electron-transfer quinol + H+ [in] + (S)-1-pyrroline-5-carboxylate [in] (EC 1.5.5.2; location: inner membrane (sensu Gram-negative Bacteria))
   enzyme: proline dehydrogenase, encoded by Seita.9G330700
4. H+ + H2O + (S)-1-pyrroline-5-carboxylate <=> L-glutamate 5-semialdehyde (spontaneous)
5. L-glutamate + L-glutamate 5-semialdehyde => L-ornithine + 2-oxoglutarate (EC 2.6.1.13)
   enzyme: ornithine aminotransferase, encoded by Seita.9G157700
   follows step 2
6. H2O + L-arginine => urea + L-ornithine (EC 3.5.3.1)
   enzyme: arginase, encoded by Seita.7G007900
7. L-ornithine => L-Nδ-acetylornithine (EC 2.3.1)
   enzyme: L-ornithine Nδ-acetyltransferase, encoded by Seita.9G537900, Seita.9G538000, Seita.8G149200
   follows step 5

Genes (8): Seita.5G381100, Seita.3G220500, Seita.9G330700, Seita.9G157700, Seita.7G007900, Seita.9G537900, Seita.9G538000, Seita.8G149200

Pathway name: L-Nδ-acetylornithine biosynthesis

Identifier: PWY-6922
Synonyms: L-N5-acetylornithine biosynthesis; Nδ-acetyl-L-ornithine biosynthesis; L-N-delta-acetylornithine biosynthesis; L-N-delta-acetylornithine biosynthesis; Nδ-acetyl-L-ornithine biosynthesis; L-N5-acetylornithine biosynthesis
Pathway class: L-Ornithine Biosynthesis
Evidence in the reference record: experimental
References: PMID 21917546

Summary (from the reference record of this pathway):
General Background Plants produce a number of non-standard amino acids that are not incorporated into proteins, including L-Nδ-acetylornithine [PMID 11354600, 12720365, 21917546]. Although some of these amino acids participate in primary metabolism, others may play a role in plant defense by directly causing harm to the attacking pathogen or herbivore or by making nitrogen less available to it (see refs in [PMID 21917546]). Elevated levels of L-Nδ-acetylornithine are produced in response to attack by several different insects, as well as the volatile phytohormone methyl jasmonate (MeJA) in Arabidopsis, and this compound can be detected in phloem exudates. L-Nδ-acetylornithine appears to act as a defense compound against phloem-feeding herbivores in Arabidopsis thaliana col where its effects may be both direct and indirect [PMID 21917546]. L-Nδ-acetylornithine has been detected in a number of different plants, including 25 ecotypes of Arabidopsis thaliana col. Within its larger taxonomic family, the Brassicaceae, this compound was also detected in Arabidopsis shokei, Arabidopsis suecica, Capsella rubella and Boechera stricta but it was not found in at least nine other related species that were tested including Brassica oleracea, Camelina sativa, and Thellungiella salsuginea [PMID 21917546]. However, L-Nδ-acetylornithine has been reported to exist in a number of other non-Brassicaceae plant species including Corydalis ochotensis, Asplenium nidus, Bistorta bistortoides and in the seeds of legumes such as Medicago truncatula, but its presence in other species, including several grasses, remains controversial [PMID 11809451, 21917546]. Outside of plants, L-Nδ-acetylornithine has been detected in mushrooms and in sea cucumber, but it is unclear how this non-standard amino acid is produced in these organisms. About This Pathway L-Nδ-acetylornithine can be produced from at least three different amino acids, namely, proline, arginine, and glutamate, based on radiotracer studies. It is likely that these are first transformed into the non-standard amino acid L-ornithine before they are acetylated by NATA1 [PMID 21917546]. Up-regulation of the flux through this pathway in Arabidopsis thaliana col appears to be regulated, at least in part, through changes in NATA1 transcript levels since stimuli such as MeJA and insect herbivory appear to cause increased levels of NATA1 expression followed by increased levels of L-Nδ-acetylornithine. There is evidence that L-Nδ-acetylornithine must also be broken down in Arabidopsis, but the catabolic pathway has not been uncovered to date [PMID 21917546].
